A KEGG organism pathway
Organism: Magnetospirillum sp. XM-1 (Prokaryotes > Bacteria > Alphaproteobacteria > Magnetospirillum)
The steps and any description are KEGG's general ones. This genome's genes are matched to them by orthology.

## Reactions
  L-Tyrosine <=> 3-(4-Hydroxyphenyl)pyruvate. L-Tyrosine + 2-Oxoglutarate <=> 3-(4-Hydroxyphenyl)pyruvate + L-Glutamate (R00734, EC 2.6.1.1, 2.6.1.9). Catalysed by aspartate aminotransferase: aatA (XM1_0116); histidinol-phosphate aminotransferase: hisC (XM1_1376), hisC (XM1_0969).
  2-Hydroxy-5-carboxymethylmuconate semialdehyde <=> 5-Carboxymethyl-2-hydroxymuconate. 2-Hydroxy-5-carboxymethylmuconate semialdehyde + NAD+ + H2O <=> 5-Carboxymethyl-2-hydroxymuconate + NADH + H+ (R04418, EC 1.1.1.312). Catalysed by 2-hydroxy-4-carboxymuconate semialdehyde hemiacetal dehydrogenase: ligC (XM1_1092).
  3,4-Dihydroxy-L-phenylalanine => Dopamine. 3,4-Dihydroxy-L-phenylalanine <=> Dopamine + CO2 (R02080, EC 4.1.1.28). Catalysed by aromatic-L-amino-acid/L-tryptophan decarboxylase: XM1_3709.
  3,4-Dihydroxyphenylacetaldehyde => 3,4-Dihydroxyphenylacetate. 3,4-Dihydroxyphenylacetaldehyde + NAD+ + H2O <=> 3,4-Dihydroxyphenylacetate + NADH + H+ (R03300, EC 1.2.1.39). Catalysed by phenylacetaldehyde dehydrogenase: dhaS (XM1_2532).
  L-Tyrosine <=> Phenol. L-Tyrosine + H2O <=> Phenol + Pyruvate + Ammonia (R00728, EC 4.1.99.2). Catalysed by tyrosine phenol-lyase: tpl (XM1_0733).
  L-Tyrosine => Tyramine. L-Tyrosine <=> Tyramine + CO2 (R00736, EC 4.1.1.28). Catalysed by aromatic-L-amino-acid/L-tryptophan decarboxylase: XM1_3709.
  4-Hydroxyphenylacetaldehyde <=> 4-Hydroxyphenylacetate. 4-Hydroxyphenylacetaldehyde + NAD+ + H2O <=> 4-Hydroxyphenylacetate + NADH + H+ (R02695, EC 1.2.1.39). Catalysed by phenylacetaldehyde dehydrogenase: dhaS.
  3-Fumarylpyruvate => Pyruvate + Fumarate. 3-Fumarylpyruvate + H2O <=> Fumarate + Pyruvate (R01085, EC 3.7.1.20). Catalysed by fumarylpyruvate hydrolase: XM1_2786.
  2-Hydroxy-5-carboxymethylmuconate semialdehyde <=> 5-Carboxymethyl-2-hydroxymuconate. 2-Hydroxy-5-carboxymethylmuconate semialdehyde + NADP+ + H2O <=> 5-Carboxymethyl-2-hydroxymuconate + NADPH + H+ (R04419, EC 1.1.1.312). Catalysed by 2-hydroxy-4-carboxymuconate semialdehyde hemiacetal dehydrogenase: ligC.
  Succinate semialdehyde => Succinate. Succinate semialdehyde + NAD+ + H2O <=> Succinate + NADH + H+ (R00713, EC 1.2.1.16). Catalysed by succinate-semialdehyde dehydrogenase / glutarate-semialdehyde dehydrogenase: gabD (XM1_1944).
  Succinate semialdehyde => Succinate. Succinate semialdehyde + NADP+ + H2O <=> Succinate + NADPH + H+ (R00714, EC 1.2.1.16, 1.2.1.79). Catalysed by succinate-semialdehyde dehydrogenase / glutarate-semialdehyde dehydrogenase: gabD.

## Compounds on the reference map, across all species
Pyruvate; Succinate; L-Tyrosine; Fumarate; Phenol; Acetoacetate; Succinate semialdehyde; 3,4-Dihydroxy-L-phenylalanine; Tyramine; Hydroquinone; Homogentisate; L-Noradrenaline; 2,5-Dihydroxybenzoate; 4-Hydroxyphenylacetate; L-Adrenaline; 4-Coumarate; Dopaquinone; 4-Maleylacetoacetate; 3,5-Diiodo-L-tyrosine; 4-Fumarylacetoacetate; 3,4-Dihydroxyphenylacetate; 3-(4-Hydroxyphenyl)pyruvate; Maleic acid; L-Dopachrome; Thyroxine; Rosmarinate; Maleylpyruvate; N-Methyltyramine; Triiodothyronine; 3-Fumarylpyruvate; 3-Iodo-L-tyrosine; 2-Oxohept-3-enedioate; 4-Chlorophenylacetate; Dopamine; 4-Hydroxyphenylacetaldehyde; (R)-3-(4-Hydroxyphenyl)lactate; 3,4-Dihydroxyphenylacetaldehyde; 3-(3,4-Dihydroxyphenyl)pyruvate; 5-Carboxy-2-oxohept-3-enedioate; 5,6-Dihydroxyindole-2-carboxylate; 5-Carboxymethyl-2-hydroxymuconate; 3-Amino-3-(4-hydroxyphenyl)propanoate; 2-Hydroxy-5-carboxymethylmuconate semialdehyde; 4-(L-Alanin-3-yl)-2-hydroxy-cis,cis-muconate 6-semialdehyde; 5-(L-Alanin-3-yl)-2-hydroxy-cis,cis-muconate 6-semialdehyde; 4-Hydroxyphenylacetyl-CoA; 2-Hydroxy-3-(4-hydroxyphenyl)propenoate; 3,4-Dihydroxyphenylethyleneglycol; 3,4-Dihydroxymandelaldehyde; 5,6-Dihydroxyindole; Indole-5,6-quinone; 3,4-Dihydroxymandelate; 3-Methoxy-4-hydroxyphenylacetaldehyde; Homovanillate; 3-Methoxy-4-hydroxyphenylglycolaldehyde; 3-Methoxy-4-hydroxymandelate; Gentisate aldehyde; 3-Methoxytyramine; L-Metanephrine; L-Normetanephrine; 3-Hydroxyphenylacetate; 3-Methoxy-4-hydroxyphenylethyleneglycol; 4-Hydroxyphenylacetylglutamic acid; p-Hydroxyphenylacetylglycine; 2-Hydroxyhepta-2,4-dienedioate; 2-Carboxy-2,3-dihydro-5,6-dihydroxyindole; 4-Hydroxyphenylethanol; Salidroside; Stizolobate; Stizolobinate; Hordenine; 2,4-Dihydroxyhept-2-enedioate; 3,4-Dihydroxyphenylpropanoate; Cysteinyldopa; Phaeomelanin; Eumelanin; 5,6-Indolequinone-2-carboxylic acid; (R)-3-(3,4-Dihydroxyphenyl)lactate

Name of this pathway: Tyrosine metabolism - Magnetospirillum sp. XM-1
KEGG pathway magx00350
Class: Metabolism > Amino acid metabolism

## Related pathways
  Citrate cycle (TCA cycle); Phenylalanine metabolism; Phenylalanine, tyrosine and tryptophan biosynthesis; Pyruvate metabolism; Butanoate metabolism
